iron reduction and absorption

Organism: Hordeum vulgare subsp. vulgare
Source: BarleyCyc enzyme list, placed on PMN pathways by enzyme name (computationally predicted pathway/genome database)

Reactions in order:
1. 2 siderophore-bound Fe(III) + NADH => 2 siderophore-bound Fe(II) + NAD+ + H+ (EC 1.16.1.7; FERRIC-CHELATE-REDUCTASE-RXN)
   enzyme: Ferric-chelate reductase (NADH), encoded by HORVU.MOREX.r3.2HG0170900, HORVU.MOREX.r3.2HG0186370
2. a siderophore-bound Fe(II) + H+ => a siderophore + Fe2+ (RXN-14960; spontaneous)
3. 2 Fe2+ [out] => 2 Fe2+ [in] (TRANS-RXN-171; location: extracellular space to cytosol)
   enzyme: iron regulated transporter, encoded by HORVU.MOREX.r3.4HG0333700

Genes (3): HORVU.MOREX.r3.2HG0170900, HORVU.MOREX.r3.2HG0186370, HORVU.MOREX.r3.4HG0333700

Identifier: PWY-5934
Synonyms: Fe(III)-reduction; Fe(II) transport; Fe(III)-chelation and Fe(II) transport; strategy I iron uptake
Pathway class: Iron Metabolism
Evidence in the reference record: experimental
References: PMID 10067892, 11389759, 12084823

Summary (from the reference record of this pathway):
Iron deficiency effects all aspects of plant development especially photosynthesis, respiration, and growth processes. Though abundant in soil iron is frequently in an insoluble form and consequently plants have evolved several tightly regulated strategies to absorb this vital micronutrient. Chelation of Fe3+ by secreted molecules from the plant roots is one such strategy [PMID 17449639]. Under low Fe conditions an iron chelate reductase is induced wich reduce the Fe3+ to Fe2+. This is then taken into the plant by Fe-regulated transporters in the roots, this mechanism is wide spread in non graminaceous plants.
